A KEGG organism pathway
Organism: Orcinus orca (killer whale) (Eukaryotes > Animals > Mammals > Artiodactyla)
Derived from the reference map by orthology, which does not show that the pathway is active here.

## Interactions and regulation (reference wiring, genes placed by orthology)
  Key: -> activation, -| inhibition, => induced expression, =| repressed expression, --- binding, -+- dissociation, ..> indirect effect, -/- lost interaction, ... state change.
  PDGFRA -> PIK3CA group (PIK3CA, PIK3CD, PIK3CB, PIK3R3, PIK3R2, PIK3R1); GRB2
  GRB2 -> SOS2/SOS1/105748221 [SOS]
  SOS2/SOS1/105748221 [SOS] -> HRAS group (HRAS, KRAS, NRAS, 101271947 [HRAS])
  HRAS group -> RAF1
  RAF1 -> MAP2K1/MAP2K2 (phosphorylation)
  MAP2K1/MAP2K2 -> MAPK1/MAPK3 (phosphorylation)
  MAPK1/MAPK3 -> ELK1; SP1
  PIK3CA group -> Phosphatidylinositol-3,4,5-trisphosphate
  Phosphatidylinositol-3,4,5-trisphosphate -> AKT2/AKT1/AKT3
  AKT2/AKT1/AKT3 -> IKBKG/CHUK/IKBKB (phosphorylation)
  AKT2/AKT1/AKT3 -| the complex of TSC2 + TSC1
  the complex of TSC2 + TSC1 -| RHEB
  RHEB -> MTOR
  MTOR -| EIF4EBP1 (phosphorylation)
  MTOR -> RPS6KB1/RPS6KB2 (phosphorylation)
  IKBKG/CHUK/IKBKB -> NFKB1/RELA (indirect effect)
  EGFR -> GRB2
  EGFR -> PIK3CA group (indirect effect)
  TNF -> TNFRSF1A
  TNFRSF1A -> the complex of RIPK1 + TRADD + TRAF5 + TRAF2
  the complex of RIPK1 + TRADD + TRAF5 + TRAF2 -> CHUK/IKBKB/IKBKG
  CHUK/IKBKB/IKBKG phosphorylates NFKBIA
  NFKBIA -+- NFKB1/RELA
  NFKB1/RELA => 101289706 [CCL2]; 101273776 [CCL5]; CXCL8; IL6
  the complex of ITGAV + ITGB3 -> SRC
  SRC -> RAC1/RAC2/RAC3
  RAC1/RAC2/RAC3 -| RHOA
  CGAS -> Cyclic GMP-AMP
  Cyclic GMP-AMP -> STING1
  STING1 -> TBK1
  TBK1 -> IRF3 (phosphorylation)
  IRF3 => 101274041 [IFNA] group (101274041 [IFNA], 101275016 [IFNA], 101275275 [IFNA], 101287367 [IFNA], 125964698 [IFNA], 125964699 [IFNA], 125964701 [IFNA], 125964702 [IFNA], 125964703 [IFNA]); IFNB1
  IL1B -> IL1R1
  IL1R1 -> CHUK/IKBKB/IKBKG (indirect effect)
  GNB1 group (GNB1, GNB2, GNB3, GNB4, GNB5, GNG2, GNG3, GNG4, GNG5, GNG7, GNG8, GNG10, GNG11, GNG12, GNG13, GNGT1, GNGT2, 101276063 [GNG5], 117197871 [GNG5], 117202794 [GNG5], 117202637 [GNG10]) -> PIK3CA group
  AKT2/AKT1/AKT3 -> CHUK/IKBKB/IKBKG (phosphorylation)
  GNA11/101279781 [GNAQ] -> PLCB1 group (PLCB1, PLCB4, PLCB3, PLCB2)
  PLCB1 group -> D-myo-Inositol 1,4,5-trisphosphate; Diacylglycerol
  D-myo-Inositol 1,4,5-trisphosphate -> ITPR1/ITPR2/ITPR3
  Calcium cation -> CALM2 group (CALM2, CALML6, CALM3, CALM1, 101282017 [CALM], 101284096 [CALM], 105748632 [CALM], 125961823 [CALM], 125961824 [CALM], 125961825 [CALM], 125961826 [CALM], 125961827 [CALM], 125961828 [CALM])
  CALM2 group --- PPP3CC group (PPP3CC, PPP3CA, PPP3CB, PPP3R1, PPP3R2)
  PPP3CC group -> NFATC1 group (NFATC1, NFATC2, NFATC3, NFATC4) (dephosphorylation)
  NFATC1 group => CXCL8; PTGS2
  PTGS2 -> Prostaglandin E2 (indirect effect)
  Prostaglandin E2 -> PTGER1 group (PTGER1, PTGER2, PTGER3, PTGER4)
  PTGER1 group -> 101282939 [GNAS]/101286834 [GNAS]; GNAI1 group (GNAI1, GNAI2, GNAI3, 101284566 [GNAO]); GNB1 group
  PIK3CA group -> AKT2/AKT1/AKT3 (indirect effect)
  AKT2/AKT1/AKT3 -| GSK3B
  GSK3B -| CTNNB1
  CTNNB1 => CCND1; MYC
  GNAI1 group -| ADCY1 group (ADCY1, ADCY2, ADCY3, ADCY4, ADCY5, ADCY6, ADCY7, ADCY8, ADCY9)
  ADCY1 group -> PRKACA/PRKACB (indirect effect)
  PRKACA/PRKACB -> CTNNB1 (indirect effect)
  101282939 [GNAS]/101286834 [GNAS] -> ADCY1 group
  GNA12/GNA13 -> ARHGEF1 group (ARHGEF1, ARHGEF11, ARHGEF12, AKAP13)
  ARHGEF1 group -> RHOA
  RHOA -> ROCK1/ROCK2
  ROCK1/ROCK2 -> CTNNB1
  IL6 -> IL6R
  IL6R -> JAK1
  JAK1 -> STAT3
  STAT3 => CCND1; PTGS2; VEGFA
  GNB1 group -> PLCB1 group
  GNB1 group -> RHOA (indirect effect)
  RHOA -> MAP2K6 (indirect effect)
  MAP2K6 -> MAPK13 group (MAPK13, MAPK14, 101287579 [P38], 101287833 [P38])
  MAPK13 group -> CREB1 group (CREB1, ATF2, ATF4, CREB3, CREB3L2, CREB3L1, CREB3L4, CREB3L3, CREB5, ATF6B) (indirect effect)
  CXCL12 -> CXCR4
  CXCR4 -> GNB1 group
  PRKACA/PRKACB -> CREB1 group
  Calcium cation -> PRKCA/PRKCB/PRKCG
  PRKCA/PRKCB/PRKCG -> PTK2B (indirect effect)
  PTK2B -> the complex of PTK2 + CRKL/CRK + BCAR1 + PXN
  IL10RA/IL10RB -> JAK1
  the complex of TAP1/TAP2 + TAPBP --- the complex of PDIA3 + CALR
  the complex of PDIA3 + CALR --- 101271749 [MHC1] group (101271749 [MHC1], 101276578 [MHC1], 105748394 [MHC1], 125965560 [MHC1])
  101271749 [MHC1] group --- B2M/101275177 [B2M]/125963661 [B2M]
  101276268 [CDKN2A] -| MDM2
  MDM2 -| TP53
  TP53 => CDKN1A
  CDKN1A -| the complex of CDK4/CDK6 + CCND1
  the complex of CDK4/CDK6 + CCND1 phosphorylates RB1
  RB1 -+- E2F1/E2F2/E2F3
  101273776 [CCL5] -> CCR3/101273680 [CCR1]
  101276268 [CDKN2A] -| the complex of CDK4/CDK6 + CCND1
  TNFRSF1A --- TRADD
  TRADD -> FADD
  FADD -> CASP8
  CASP8 -> BID; CASP3
  BID -> BAX; BAK1
  BAK1 -> 101272869 [CYC] group (101272869 [CYC], 101275631 [CYC], 101283052 [CYC], 105747703 [CYC], 105747906 [CYC], 117203203 [CYC])
  101272869 [CYC] group -> CASP9
  CASP9 -> CASP3
  BAX -> 101272869 [CYC] group
  FASLG -> FAS
  FAS -> FADD

## Genes
  PIK3CA (101278075): phosphatidylinositol 4,5-bisphosphate 3-kinase catalytic subunit alpha isoform [K00922; EC 2.7.1.153]
  PIK3CD (101278974): phosphatidylinositol 4,5-bisphosphate 3-kinase catalytic subunit delta isoform isoform X2 [K00922; EC 2.7.1.153]
  PIK3CB (101283011): phosphatidylinositol 4,5-bisphosphate 3-kinase catalytic subunit beta isoform isoform X1 [K00922; EC 2.7.1.153]
  CDK4 (101283760): cyclin-dependent kinase 4 isoform X1 [K02089; EC 2.7.11.22]
  CDK6 (101271733): cyclin-dependent kinase 6 [K02091; EC 2.7.11.22]
  CTNNB1 (101289583): catenin beta-1 [K02105]
  BAX (101285349): apoptosis regulator BAX isoform X1 [K02159]
  CALM2 (101273078): calmodulin-2 [K02183]
  CALML6 (101278649): calmodulin-like protein 6 [K02183]
  CALM3 (101279979): calmodulin-3 [K02183]
  101282017: calmodulin-alpha-like isoform X1 [K02183]
  101284096: calmodulin-1-like [K02183]
  CALM1 (101285814): calmodulin-1 [K02183]
  105748632: LOW QUALITY PROTEIN: myosin light chain 1, skeletal muscle isoform-like [K02183]
  125961823: calmodulin-1-like [K02183]
  125961824: calmodulin-1-like [K02183]
  125961825: calmodulin-1-like [K02183]
  125961826: calmodulin-1-like [K02183]
  125961827: calmodulin-1-like [K02183]
  125961828: calmodulin-1-like [K02183]
  CASP3 (101289847): caspase-3 isoform X2 [K02187; EC 3.4.22.56]
  FADD (101272962): FAS-associated death domain protein isoform X1 [K02373]
  NFKB1 (101279857): nuclear factor NF-kappa-B p105 subunit isoform X1 [K02580]
  PIK3R3 (101277568): phosphatidylinositol 3-kinase regulatory subunit gamma isoform X1 [K02649]
  PIK3R2 (101281352): phosphatidylinositol 3-kinase regulatory subunit beta isoform X2 [K02649]
  PIK3R1 (101285437): phosphatidylinositol 3-kinase regulatory subunit alpha isoform X1 [K02649]
  PRKCA (101276350): protein kinase C alpha type [K02677; EC 2.7.11.13]
  101271947: GTPase HRas-like isoform X4 [K02833]
  HRAS (101286301): GTPase HRas isoform X2 [K02833]
  RIPK1 (101289751): receptor-interacting serine/threonine-protein kinase 1 isoform X2 [K02861; EC 2.7.11.1]
  GSK3B (101283259): glycogen synthase kinase-3 beta isoform X1 [K03083; EC 2.7.11.26]
  SOS2 (101284580): son of sevenless homolog 2 isoform X2 [K03099]
  SOS1 (101286587): son of sevenless homolog 1 isoform X1 [K03099]
  105748221: son of sevenless [K03099]
  TNF (101269870): tumor necrosis factor [K03156]
  TNFRSF1A (101282502): tumor necrosis factor receptor superfamily member 1A [K03158]
  TRADD (101271709): tumor necrosis factor receptor type 1-associated DEATH domain protein [K03171]
  TRAF2 (101281303): TNF receptor-associated factor 2 [K03173; EC 2.3.2.27]
  101273680: C-C chemokine receptor type 1 [K04176]
  CCR3 (101273922): C-C chemokine receptor type 3 [K04178]
  CXCR4 (101270504): C-X-C chemokine receptor type 4 [K04189]
  PTGER1 (101270554): prostaglandin E2 receptor EP1 subtype [K04258]
  PTGER2 (101282504): prostaglandin E2 receptor EP2 subtype [K04259]
  PTGER3 (101277049): prostaglandin E2 receptor EP3 subtype isoform X2 [K04260]
  PTGER4 (101288108): prostaglandin E2 receptor EP4 subtype [K04261]
  PRKACA (101272376): cAMP-dependent protein kinase catalytic subunit alpha [K04345; EC 2.7.11.11]
  PRKACB (101273911): cAMP-dependent protein kinase catalytic subunit beta isoform X1 [K04345; EC 2.7.11.11]
  GNA12 (101281075): guanine nucleotide-binding protein subunit alpha-12 [K04346]
  GNG12 (101281533): guanine nucleotide-binding protein G(I)/G(S)/G(O) subunit gamma-12 [K04347]
  PPP3CC (101271019): serine/threonine-protein phosphatase 2B catalytic subunit gamma isoform isoform X7 [K04348; EC 3.1.3.16]
  PPP3CA (101278517): protein phosphatase 3 catalytic subunit alpha isoform X3 [K04348; EC 3.1.3.16]
  PPP3CB (101286888): serine/threonine-protein phosphatase 2B catalytic subunit beta isoform isoform X7 [K04348; EC 3.1.3.16]
  EGFR (101275398): epidermal growth factor receptor isoform X2 [K04361; EC 2.7.10.1]
  PDGFRA (101269459): platelet-derived growth factor receptor alpha [K04363; EC 2.7.10.1]
  GRB2 (101271441): growth factor receptor-bound protein 2 [K04364]
  RAF1 (101272984): RAF proto-oncogene serine/threonine-protein kinase isoform X1 [K04366; EC 2.7.11.1]
  MAP2K1 (101286388): dual specificity mitogen-activated protein kinase kinase 1 [K04368; EC 2.7.12.2]
  MAP2K2 (101287162): dual specificity mitogen-activated protein kinase kinase 2 isoform X1 [K04369; EC 2.7.12.2]
  MAPK1 (101273287): mitogen-activated protein kinase 1 isoform X1 [K04371; EC 2.7.11.24]
  MAPK3 (101289394): mitogen-activated protein kinase 3 [K04371; EC 2.7.11.24]
  ATF4 (101283438): cyclic AMP-dependent transcription factor ATF-4 [K04374]
  ELK1 (101272639): ETS domain-containing protein Elk-1 [K04375]
  MYC (101274490): myc proto-oncogene protein [K04377]
  IL1R1 (101277609): interleukin-1 receptor type 1 isoform X1 [K04386]
  FASLG (101272436): tumor necrosis factor ligand superfamily member 6 [K04389]
  FAS (101284022): tumor necrosis factor receptor superfamily member 6 isoform X5 [K04390]
  RAC1 (101274018): ras-related C3 botulinum toxin substrate 1 isoform X3 [K04392]
  CASP8 (101281780): caspase-8 isoform X1 [K04398; EC 3.4.22.61]
  CASP9 (101271677): caspase-9 isoform X1 [K04399; EC 3.4.22.62]
  MAP2K6 (101280413): dual specificity mitogen-activated protein kinase kinase 6 isoform X1 [K04433; EC 2.7.12.2]
  CRKL (101270546): crk-like protein [K04438]
  CRK (101284062): adapter molecule crk isoform X1 [K04438]
  MAPK13 (101269212): mitogen-activated protein kinase 13 isoform X7 [K04441; EC 2.7.11.24]
  MAPK14 (101269458): mitogen-activated protein kinase 14 isoform X1 [K04441; EC 2.7.11.24]
  101287579: mitogen-activated protein kinase 12 isoform X6 [K04441; EC 2.7.11.24]
  101287833: mitogen-activated protein kinase 11 isoform X5 [K04441; EC 2.7.11.24]
  NFATC1 (101283533): nuclear factor of activated T-cells, cytoplasmic 1 isoform X2 [K04446]
  ATF2 (101276923): cyclic AMP-dependent transcription factor ATF-2 isoform X2 [K04450]
  TP53 (101285670): cellular tumor antigen p53 isoform X2 [K04451]
  AKT2 (101272095): RAC-beta serine/threonine-protein kinase isoform X1 [K04456; EC 2.7.11.1]
  AKT1 (101273316): RAC-alpha serine/threonine-protein kinase isoform X2 [K04456; EC 2.7.11.1]
  AKT3 (101288103): RAC-gamma serine/threonine-protein kinase isoform X2 [K04456; EC 2.7.11.1]
  CHUK (101281072): inhibitor of nuclear factor kappa-B kinase subunit alpha isoform X1 [K04467; EC 2.7.11.10]
  CCND1 (101273294): G1/S-specific cyclin-D1 isoform X2 [K04503]
  RHOA (101273830): transforming protein RhoA [K04513]
  ROCK1 (101278979): rho-associated protein kinase 1 isoform X1 [K04514; EC 2.7.11.39]
  IL1B (101284892): interleukin-1 beta isoform X2 [K04519]
  101284566: guanine nucleotide-binding protein G(o) subunit alpha [K04534]
  GNB1 (101282575): guanine nucleotide-binding protein G(I)/G(S)/G(T) subunit beta-1 [K04536]
  GNB2 (101277504): guanine nucleotide-binding protein G(I)/G(S)/G(T) subunit beta-2 [K04537]
  GNB4 (101277343): guanine nucleotide-binding protein subunit beta-4 isoform X1 [K04538]
  GNB5 (101270085): guanine nucleotide-binding protein subunit beta-5 isoform X2 [K04539]
  GNG3 (101282693): guanine nucleotide-binding protein G(I)/G(S)/G(O) subunit gamma-3 [K04540]
  GNG4 (101271265): guanine nucleotide-binding protein G(I)/G(S)/G(O) subunit gamma-4 [K04541]
  101276063: guanine nucleotide-binding protein G(I)/G(S)/G(O) subunit gamma-5 [K04542]
  117197871: guanine nucleotide-binding protein G(I)/G(S)/G(O) subunit gamma-5 [K04542]
  GNG5 (117202102): guanine nucleotide-binding protein G(I)/G(S)/G(O) subunit gamma-5 [K04542]
  117202794: guanine nucleotide-binding protein G(I)/G(S)/G(O) subunit gamma-5 [K04542]
  GNG7 (117198830): guanine nucleotide-binding protein G(I)/G(S)/G(O) subunit gamma-7 [K04543]
  GNG8 (117201789): guanine nucleotide-binding protein G(I)/G(S)/G(O) subunit gamma-8 [K04544]
  GNG10 (105747741): guanine nucleotide-binding protein G(I)/G(S)/G(O) subunit gamma-10 [K04545]
  117202637: guanine nucleotide-binding protein G(I)/G(S)/G(O) subunit gamma-10 [K04545]
  GNG11 (101290360): guanine nucleotide-binding protein G(I)/G(S)/G(O) subunit gamma-11 [K04546]
  GNG13 (117201513): guanine nucleotide-binding protein G(I)/G(S)/G(O) subunit gamma-13 [K04547]
  GNGT1 (101269282): guanine nucleotide-binding protein G(T) subunit gamma-T1 [K04548]
  GNGT2 (117197734): guanine nucleotide-binding protein G(I)/G(S)/G(O) subunit gamma-T2 [K04549]
  GNAI1 (101271719): guanine nucleotide-binding protein G(i) subunit alpha-1 [K04630]
  GNAI2 (101276500): guanine nucleotide-binding protein G(i) subunit alpha-2 [K04630]
  GNAI3 (101277471): guanine nucleotide-binding protein G(i) subunit alpha-3 [K04630]
  101282939: guanine nucleotide-binding protein G(s) subunit alpha [K04632]
  101286834: guanine nucleotide-binding protein G(s) subunit alpha [K04632]
  101279781: guanine nucleotide-binding protein G(q) subunit alpha [K04634]
  GNA11 (101269696): guanine nucleotide-binding protein subunit alpha-11 [K04635]
  GNA13 (101277931): guanine nucleotide-binding protein subunit alpha-13 [K04639]
  SP1 (101284508): transcription factor Sp1 isoform X1 [K04684]
  RPS6KB1 (101283084): ribosomal protein S6 kinase beta-1 isoform X1 [K04688; EC 2.7.11.1]
  RPS6KB2 (101286642): ribosomal protein S6 kinase beta-2 isoform X2 [K04688; EC 2.7.11.1]
  STAT3 (101281369): signal transducer and activator of transcription 3 isoform X1 [K04692]
  BID (101277745): BH3-interacting domain death agonist isoform X1 [K04726]
  NFKBIA (101289477): NF-kappa-B inhibitor alpha [K04734]
  RELA (101270342): transcription factor p65 isoform X1 [K04735]
  ITPR1 (101282737): inositol 1,4,5-trisphosphate receptor type 1 isoform X2 [K04958]
  ITPR2 (101281155): inositol 1,4,5-trisphosphate receptor type 2 isoform X1 [K04959]
  ITPR3 (101280894): inositol 1,4,5-trisphosphate receptor type 3 isoform X1 [K04960]
  CXCR2 (101272299): C-X-C chemokine receptor type 2 isoform X1 [K05050]
  IL6R (101274728): interleukin-6 receptor subunit alpha isoform X5 [K05055]
  IL10RA (101281088): interleukin-10 receptor subunit alpha isoform X1 [K05134]
  IL10RB (101283710): interleukin-10 receptor subunit beta isoform X1 [K05135]
  IL6 (101281783): LOW QUALITY PROTEIN: interleukin-6 [K05405]
  101274027: C-C motif chemokine 3-like [K05408]
  101283229: C-C motif chemokine 3-like [K05408]
  101283498: C-C motif chemokine 3-like [K05408]
  TBK1 (101290315): serine/threonine-protein kinase TBK1 [K05410; EC 2.7.11.10]
  IRF3 (101272168): interferon regulatory factor 3 [K05411]
  101274041: interferon alpha-1-like [K05414]
  101275016: interferon alpha-1-like [K05414]
  101275275: interferon alpha-1-like [K05414]
  101287367: interferon alpha-3-like [K05414]
  125964698: interferon alpha-1-like [K05414]
  125964699: interferon alpha-1-like [K05414]
  125964701: interferon alpha-3-like [K05414]
  125964702: interferon alpha-3-like [K05414]
  125964703: interferon alpha-3-like [K05414]
  IFNB1 (101289058): interferon beta [K05415]
  VEGFA (101279969): vascular endothelial growth factor A isoform X3 [K05448]
  CX3CL1 (101280273): fractalkine isoform X1 [K05508]
  TAP1 (101289708): antigen peptide transporter 1 [K05653; EC 7.4.2.14]
  TAP2 (101290371): antigen peptide transporter 2 [K05654; EC 7.4.2.14]
  SRC (101275089): proto-oncogene tyrosine-protein kinase Src isoform X3 [K05704; EC 2.7.10.2]
  PTK2 (101275490): focal adhesion kinase 1 isoform X1 [K05725; EC 2.7.10.2]
  BCAR1 (101286283): breast cancer anti-estrogen resistance protein 1 isoform X1 [K05726]
  PXN (101283112): paxillin isoform X6 [K05760]
  PLCB1 (101270548): 1-phosphatidylinositol 4,5-bisphosphate phosphodiesterase beta-1 isoform X1 [K05858; EC 3.1.4.11]
  PLCB4 (101270961): 1-phosphatidylinositol 4,5-bisphosphate phosphodiesterase beta-4 isoform X1 [K05858; EC 3.1.4.11]
  PLCB3 (101274558): 1-phosphatidylinositol 4,5-bisphosphate phosphodiesterase beta-3 isoform X1 [K05858; EC 3.1.4.11]
  PLCB2 (101281417): 1-phosphatidylinositol 4,5-bisphosphate phosphodiesterase beta-2 isoform X9 [K05858; EC 3.1.4.11]
  CREB1 (101287685): cyclic AMP-responsive element-binding protein 1 isoform X2 [K05870]
  PTK2B (101281402): protein-tyrosine kinase 2-beta isoform X2 [K05871; EC 2.7.10.2]
  PPP3R1 (101272877): calcineurin subunit B type 1 [K06268]
  PPP3R2 (105748080): LOW QUALITY PROTEIN: calcineurin subunit B type 2 [K06268]
  ITGAV (101286638): integrin alpha-V isoform X1 [K06487]
  ITGB3 (101275188): integrin beta-3 [K06493]
  RB1 (101272870): retinoblastoma-associated protein isoform X2 [K06618]
  E2F3 (101269392): transcription factor E2F3 isoform X1 [K06620]
  101276268: cyclin-dependent kinase inhibitor 2A isoform X1 [K06621]
  CDKN1A (101288384): cyclin-dependent kinase inhibitor 1 [K06625]
  MDM2 (101286234): E3 ubiquitin-protein ligase Mdm2 isoform X1 [K06643; EC 2.3.2.27]
  101271749: MHC class I antigen [K06751]
  101276578: MHC class I antigen [K06751]
  105748394: MHC class I antigen [K06751]
  125965560: MHC class I antigen [K06751]
  MTOR (101284249): serine/threonine-protein kinase mTOR isoform X1 [K07203; EC 2.7.11.1]
  EIF4EBP1 (101277165): eukaryotic translation initiation factor 4E-binding protein 1 [K07205]
  TSC1 (101275677): hamartin isoform X1 [K07206]
  TSC2 (101276336): tuberin isoform X9 [K07207]
  RHEB (101286490): GTP-binding protein Rheb isoform X1 [K07208]
  IKBKB (101285763): inhibitor of nuclear factor kappa-B kinase subunit beta isoform X1 [K07209; EC 2.7.11.10]
  IKBKG (101272428): NF-kappa-B essential modulator isoform X1 [K07210]
  ARHGEF12 (101272295): rho guanine nucleotide exchange factor 12 isoform X1 [K07532]
  GNB3 (101286052): guanine nucleotide-binding protein G(I)/G(S)/G(T) subunit beta-3 [K07825]
  GNG2 (101270764): guanine nucleotide-binding protein G(I)/G(S)/G(O) subunit gamma-2 [K07826]
  KRAS (101281897): GTPase KRas isoform X2 [K07827]
  NRAS (101276138): GTPase NRas [K07828]
  RAC2 (101269741): ras-related C3 botulinum toxin substrate 2 isoform X1 [K07860]
  RAC3 (101278177): ras-related C3 botulinum toxin substrate 3 isoform X1 [K07861]
  ADCY1 (101278368): adenylate cyclase type 1 isoform X1 [K08041; EC 4.6.1.1]
  ADCY2 (101286207): adenylate cyclase type 2 [K08042; EC 4.6.1.1]
  ADCY3 (101283651): adenylate cyclase type 3 isoform X1 [K08043; EC 4.6.1.1]
  ADCY4 (101289858): adenylate cyclase type 4 isoform X2 [K08044; EC 4.6.1.1]
  ADCY5 (101283178): adenylate cyclase type 5 isoform X2 [K08045; EC 4.6.1.1]
  ADCY6 (101273023): adenylate cyclase type 6 isoform X1 [K08046; EC 4.6.1.1]
  ADCY7 (101273592): adenylate cyclase type 7 isoform X1 [K08047; EC 4.6.1.1]
  ADCY8 (101273171): adenylate cyclase type 8 isoform X1 [K08048; EC 4.6.1.1]
  ADCY9 (101281654): adenylate cyclase type 9 [K08049; EC 4.6.1.1]
  101275177: beta-2-microglobulin [K08055]
  B2M (101278678): beta-2-microglobulin [K08055]
  125963661: beta-2-microglobulin [K08055]
  PDIA3 (101282830): protein disulfide-isomerase A3 isoform X1 [K08056; EC 5.3.4.1]
  CALR (101279584): calreticulin [K08057]
  TAPBP (101284313): tapasin isoform X2 [K08058]
  101272869: cytochrome c [K08738]
  101275631: cytochrome c [K08738]
  101283052: cytochrome c [K08738]
  105747703: cytochrome c [K08738]
  105747906: cytochrome c [K08738]
  117203203: cytochrome c [K08738]
  CREB5 (101289047): cyclic AMP-responsive element-binding protein 5 isoform X4 [K09047]
  CREB3 (101272184): cyclic AMP-responsive element-binding protein 3 isoform X1 [K09048]
  CREB3L2 (101283835): cyclic AMP-responsive element-binding protein 3-like protein 2 [K09048]
  CREB3L1 (101284966): cyclic AMP-responsive element-binding protein 3-like protein 1 [K09048]
  CREB3L4 (101286338): cyclic AMP-responsive element-binding protein 3-like protein 4 isoform X3 [K09048]
  CREB3L3 (101287411): cyclic AMP-responsive element-binding protein 3-like protein 3 isoform X2 [K09048]
  ATF6B (101273605): LOW QUALITY PROTEIN: cyclic AMP-dependent transcription factor ATF-6 beta [K09049]
  E2F2 (101286856): transcription factor E2F2 isoform X1 [K09389]
  TRAF5 (101280074): TNF receptor-associated factor 5 isoform X1 [K09849]
  CXCL8 (101278129): interleukin-8 [K10030]
  CXCL12 (101282620): stromal cell-derived factor 1 isoform X1 [K10031]
  JAK1 (101275383): tyrosine-protein kinase JAK1 [K11217; EC 2.7.10.2]
  PTGS2 (101270299): prostaglandin G/H synthase 2 [K11987; EC 1.14.99.1]
  ARHGEF1 (101279717): rho guanine nucleotide exchange factor 1 isoform X1 [K12330]
  ARHGEF11 (101272573): rho guanine nucleotide exchange factor 11 isoform X5 [K12331]
  101273776: C-C motif chemokine 5 isoform X2 [K12499]
  STING1 (101275872): stimulator of interferon genes protein isoform X1 [K12654]
  101274262: C-C motif chemokine 4 [K12964]
  BAK1 (101281395): bcl-2 homologous antagonist/killer isoform X2 [K14021]
  101289706: C-C motif chemokine 2 [K14624]
  AKAP13 (101289534): A-kinase anchor protein 13 isoform X4 [K16529]
  NFATC2 (101289855): nuclear factor of activated T-cells, cytoplasmic 2 isoform X1 [K17332]
  NFATC3 (101285271): nuclear factor of activated T-cells, cytoplasmic 3 isoform X1 [K17333]
  NFATC4 (101289117): nuclear factor of activated T-cells, cytoplasmic 4 isoform X1 [K17334]
  ROCK2 (101289250): rho-associated protein kinase 2 [K17388; EC 2.7.11.39]
  E2F1 (101275686): transcription factor E2F1 isoform X1 [K17454]
  CGAS (101289557): cyclic GMP-AMP synthase isoform X1 [K17834; EC 2.7.7.86]
  PRKCB (101277002): protein kinase C beta type isoform X1 [K19662; EC 2.7.11.13]
  PRKCG (101276418): protein kinase C gamma type isoform X1 [K19663; EC 2.7.11.13]
  TAPBPL (101279077): tapasin-related protein isoform X1 [K28445]

This pathway is Human cytomegalovirus infection - Orcinus orca (killer whale).
KEGG pathway oor05163
Class: Human Diseases > Infectious disease: viral
